DTDP-L-rhamnose biosynthesis in Marinifilum breve

Class: Carbohydrate biosynthesis. Proteins placed by automatic annotation (unreviewed entries).

Member: dTDP-4-dehydrorhamnose 3,5-epimerase (EC 5.1.3.13). Genes: rfbC (DF185_11075, A0A2V4AB53)
  dTDP-4-dehydro-6-deoxy-alpha-D-glucose = dTDP-4-dehydro-beta-L-rhamnose [RHEA:16969]
Member: dTDP-4-dehydrorhamnose reductase (EC 1.1.1.133). Genes: rfbD (DF185_11080, A0A2V3ZWX7)
  dTDP-beta-L-rhamnose + NADP(+) = dTDP-4-dehydro-beta-L-rhamnose + NADPH + H(+) [RHEA:21796]
